Isopentenyl diphosphate biosynthesis via DXP pathway in Nocardiopsis mwathae

Class: Isoprenoid biosynthesis. Proteins placed by automatic annotation (unreviewed entries).

Sub-pathway: isopentenyl diphosphate from 1-deoxy-D-xylulose 5-phosphate
Step 1 of 6: 1-deoxy-D-xylulose-5-phosphate reductoisomerase (EC 1.1.1.267). Genes: dxr (HNR23_003033, A0A7W9YIU6)
  2-C-methyl-D-erythritol 4-phosphate + NADP(+) = 1-deoxy-D-xylulose 5-phosphate + NADPH + H(+) [RHEA:13717]
Step 2 of 6: 2-C-methyl-D-erythritol 4-phosphate cytidylyltransferase (EC 2.7.7.60). Genes: ispD (HNR23_000138, A0A7W9YDB5)
  2-C-methyl-D-erythritol 4-phosphate + CTP + H(+) = 4-CDP-2-C-methyl-D-erythritol + diphosphate [RHEA:13429]
Step 3 of 6: 4-(cytidine 5'-diphospho)-2-C-methyl-D-erythritol kinase (EC 2.7.1.148). Genes: ispE (HNR23_003582, A0A7X0D6G7)
  4-CDP-2-C-methyl-D-erythritol + ATP = 4-CDP-2-C-methyl-D-erythritol 2-phosphate + ADP + H(+) [RHEA:18437]
Step 4 of 6: 2-C-methyl-D-erythritol 2,4-cyclodiphosphate synthase (EC 4.6.1.12). Genes: HNR23_003930 (A0A7X0D718)
  4-CDP-2-C-methyl-D-erythritol 2-phosphate = 2-C-methyl-D-erythritol 2,4-cyclic diphosphate + CMP [RHEA:23864]
Step 5 of 6: (E)-4-hydroxy-3-methylbut-2-enyl-diphosphate synthase (flavodoxin) (EC 1.17.7.3). Genes: ispG (HNR23_004856, A0A7W9YNJ0), ispG (HNR23_003031, A0A7X0D6Q9)
  (2E)-4-hydroxy-3-methylbut-2-enyl diphosphate + oxidized [flavodoxin] + H2O + 2 H(+) = 2-C-methyl-D-erythritol 2,4-cyclic diphosphate + reduced [flavodoxin] [RHEA:43604]
Step 6 of 6: 4-hydroxy-3-methylbut-2-enyl diphosphate reductase (EC 1.17.7.4). Genes: ispH (HNR23_003502, A0A7W9YJQ3), ispH (HNR23_004854, A0A7W9YMN7), ispH (HNR23_004737, A0A7X0D7I6)
  isopentenyl diphosphate + 2 oxidized [2Fe-2S]-[ferredoxin] + H2O = (2E)-4-hydroxy-3-methylbut-2-enyl diphosphate + 2 reduced [2Fe-2S]-[ferredoxin] + 2 H(+) [RHEA:24488]
  dimethylallyl diphosphate + 2 oxidized [2Fe-2S]-[ferredoxin] + H2O = (2E)-4-hydroxy-3-methylbut-2-enyl diphosphate + 2 reduced [2Fe-2S]-[ferredoxin] + 2 H(+) [RHEA:24825]
